Peptidoglycan biosynthesis in Novosphingobium subterraneum

Class: Cell wall biogenesis. Proteins placed by automatic annotation (unreviewed entries).

Member: D-alanine--D-alanine ligase (EC 6.3.2.4). Genes: ddl (NJ75_02071, A0A0B9AAV0)
  2 D-alanine + ATP = D-alanyl-D-alanine + ADP + phosphate + H(+) [RHEA:11224]
Member: UDP-N-acetylmuramate dehydrogenase (EC 1.3.1.98). Genes: murB (NJ75_02072, A0A0B8ZJS8)
  UDP-N-acetyl-alpha-D-muramate + NADP(+) = UDP-N-acetyl-3-O-(1-carboxyvinyl)-alpha-D-glucosamine + NADPH + H(+) [RHEA:12248]
Member: glutamate racemase (EC 5.1.1.3). Genes: murI (NJ75_00976, A0A0B8ZQ39)
  L-glutamate = D-glutamate [RHEA:12813]
Member: UDP-N-acetylmuramoyl-L-alanine--D-glutamate ligase (EC 6.3.2.9). Genes: murD (NJ75_02076, A0A0B9AAV7)
  UDP-N-acetyl-alpha-D-muramoyl-L-alanine + D-glutamate + ATP = UDP-N-acetyl-alpha-D-muramoyl-L-alanyl-D-glutamate + ADP + phosphate + H(+) [RHEA:16429]
Member: UDP-N-acetylglucosamine 1-carboxyvinyltransferase (EC 2.5.1.7). Genes: murA (NJ75_03271, A0A0B8ZLS9)
  phosphoenolpyruvate + UDP-N-acetyl-alpha-D-glucosamine = UDP-N-acetyl-3-O-(1-carboxyvinyl)-alpha-D-glucosamine + phosphate [RHEA:18681]
Member: UDP-N-acetylmuramate--L-alanine ligase (EC 6.3.2.8). Genes: murC (NJ75_02073, A0A0B8ZJJ5)
  UDP-N-acetyl-alpha-D-muramate + L-alanine + ATP = UDP-N-acetyl-alpha-D-muramoyl-L-alanine + ADP + phosphate + H(+) [RHEA:23372]
Member: UDP-N-acetylmuramoyl-L-alanyl-D-glutamate--2,6-diaminopimelate ligase (EC 6.3.2.13). Genes: murE (NJ75_02079, A0A0B8ZTP0)
  UDP-N-acetyl-alpha-D-muramoyl-L-alanyl-D-glutamate + meso-2,6-diaminopimelate + ATP = UDP-N-acetyl-alpha-D-muramoyl-L-alanyl-gamma-D-glutamyl-meso-2,6-diaminopimelate + ADP + phosphate + H(+) [RHEA:23676]
Member: peptidoglycan glycosyltransferase (EC 2.4.99.28). Genes: mrdB (NJ75_00527, A0A0B8ZSF5), NJ75_01716 (A0A0B8ZUP0), mtgA (NJ75_00833, A0A0B9AHF4), NJ75_00635 (A0A0B9AIR2)
  [GlcNAc-(1->4)-Mur2Ac(oyl-L-Ala-gamma-D-Glu-L-Lys-D-Ala-D-Ala)](n)-di-trans,octa-cis-undecaprenyl diphosphate + beta-D-GlcNAc-(1->4)-Mur2Ac(oyl-L-Ala-gamma-D-Glu-L-Lys-D-Ala-D-Ala)-di-trans,octa-cis-undecaprenyl diphosphate = [GlcNAc-(1->4)-Mur2Ac(oyl-L-Ala-gamma-D-Glu-L-Lys-D-Ala-D-Ala)](n+1)-di-trans,octa-cis-undecaprenyl diphosphate + di-trans,octa-cis-undecaprenyl diphosphate + H(+) [RHEA:23708]
Member: UDP-N-acetylmuramoyl-tripeptide--D-alanyl-D-alanine ligase (EC 6.3.2.10). Genes: murF (NJ75_02078, A0A0B8ZJK0)
  D-alanyl-D-alanine + UDP-N-acetyl-alpha-D-muramoyl-L-alanyl-gamma-D-glutamyl-meso-2,6-diaminopimelate + ATP = UDP-N-acetyl-alpha-D-muramoyl-L-alanyl-gamma-D-glutamyl-meso-2,6-diaminopimeloyl-D-alanyl-D-alanine + ADP + phosphate + H(+) [RHEA:28374]
Member: phospho-N-acetylmuramoyl-pentapeptide-transferase (EC 2.7.8.13). Genes: mraY (NJ75_02077, A0A0B8ZJT3)
  UDP-N-acetyl-alpha-D-muramoyl-L-alanyl-gamma-D-glutamyl-meso-2,6-diaminopimeloyl-D-alanyl-D-alanine + di-trans,octa-cis-undecaprenyl phosphate = di-trans,octa-cis-undecaprenyl diphospho-N-acetyl-alpha-D-muramoyl-L-alanyl-D-glutamyl-meso-2,6-diaminopimeloyl-D-alanyl-D-alanine + UMP [RHEA:28386]
Member: undecaprenyldiphospho-muramoylpentapeptide beta-N-acetylglucosaminyltransferase (EC 2.4.1.227). Genes: murG_1 (NJ75_02074, A0A0B8ZTN1)
  di-trans,octa-cis-undecaprenyl diphospho-N-acetyl-alpha-D-muramoyl-L-alanyl-D-glutamyl-meso-2,6-diaminopimeloyl-D-alanyl-D-alanine + UDP-N-acetyl-alpha-D-glucosamine = di-trans,octa-cis-undecaprenyl diphospho-[N-acetyl-alpha-D-glucosaminyl-(1->4)]-N-acetyl-alpha-D-muramoyl-L-alanyl-D-glutamyl-meso-2,6-diaminopimeloyl-D-alanyl-D-alanine + UDP + H(+) [RHEA:31227]
Other members. Genes: NJ75_04470 (A0A0B8ZFD6), NJ75_01209 (A0A0B8ZZM8), NJ75_00484 (A0A0B9A132), NJ75_03169 (A0A0B9A4P3), NJ75_01773 (A0A0B9AC83), NJ75_01184 (A0A0B9AGS3), murJ (NJ75_00708, A0A0B9AH56)
